Organism: Marnyiella aurantia CX-624, genome GCF_014041915.1 (Bacteroidota); 11 of 21 orthologous groups of one pathway present.

- SUI1, Translation initiation factor 1 (eIF-1/SUI1) (COG0023): H1R16_RS10960 (WP_181886508.1, 107 aa)
- TufA, Translation elongation factor EF-Tu, a GTPase (COG0050): H1R16_RS05750 (WP_181887972.1, 395 aa)
- Pth, Peptidyl-tRNA hydrolase (COG0193; EC 3.1.1.29): H1R16_RS08725 (WP_181886962.1, 187 aa)
- PrfA, Protein chain release factor RF1 (COG0216): H1R16_RS08370 (WP_181887030.1, 361 aa)
- Efp, Translation elongation factor P (EF-P)/translation initiation factor 5A (eIF-5A) (COG0231): H1R16_RS11100 (WP_181886481.1, 187 aa)
- Tsf, Translation elongation factor EF-Ts (COG0264): H1R16_RS06250 (WP_181887865.1, 273 aa)
- InfC, Translation initiation factor IF-3 (COG0290): H1R16_RS01910 (WP_181885923.1, 168 aa)
- FusA, Translation elongation factor EF-G, a GTPase (COG0480): H1R16_RS07310 (WP_181887227.1, 708 aa), H1R16_RS08955 (WP_181886922.1, 705 aa)
- InfB, Translation initiation factor IF-2, a GTPase (COG0532): H1R16_RS08780 (WP_181886951.1, 954 aa)
- PrfB, Protein chain release factor PrfB (COG1186): H1R16_RS03640 (WP_181887456.1, 370 aa), H1R16_RS05325 (WP_181887772.1, 133 aa)
- PrfC, Peptide chain release factor RF-3 (COG4108): H1R16_RS02880 (WP_181885748.1, 531 aa)
Not found in this genome: InfA (COG0361), SUI2 (COG1093), GCD2 (COG1184), eRF1 (COG1503), GCD7 (COG1601), TIF6 (COG1976), EFB1 (COG2092), SelB (COG3276), TEF1 (COG5256), GCD11 (COG5257)

Pathway or system: Translation factors.
